One subsystem of EMBL GEMs Thiomicrospira pelophila DSM 1534, a genome-scale metabolic model of Thiomicrospira pelophila DSM 1534: 4 reactions and 3 genes.
The model file names no subsystems; reactions are grouped by the subsystem or pathway that their identifiers have in BiGG, VMH, KEGG or MetaCyc, so a group may be only a fragment of its pathway.

- ATP + Deamino-NAD+ + L-Glutamine + H2O => AMP + L-Glutamate + H+ + NAD+ + Diphosphate in the cytosol. Nicotinate-mononucleotide adenylyltransferase (EC 6.3.5.1), encoded by WP_029934510.1.
- H2O + NMN => Phosphate + N Ribosylnicotinamide C11H15N2O5 in the cytosol. Nicotinamide ribonucleotide phosphohydrolase (EC 3.1.3.5), encoded by WP_029934506.1 or WP_029935089.1.
- ATP + Nicotinate D-ribonucleoside => ADP + H+ + Nicotinate D-ribonucleotide in the cytosol. Nicotinate D-ribonucleotide synthase (ATP) (EC 2.7.1.173), encoded by WP_029934506.1 or WP_029935089.1.
- H2O + Nicotinate D-ribonucleotide => Phosphate + Nicotinate D-ribonucleoside in the cytosol. 5'-nucleotidase (EC 3.1.3.5), no gene assigned.

Genes: WP_029934510.1, WP_029934506.1, WP_029935089.1

Subsystem: NAD Metabolism